Cationic antimicrobial peptide (CAMP) resistance - Yokenella regensburgei
KEGG pathway yre01503
Organism: Yokenella regensburgei (Prokaryotes > Bacteria > Enterobacteria > Yokenella)
Derived from the reference map by orthology, which does not show that the pathway is active here.
Class: Human Diseases > Drug resistance: antimicrobial

Interactions and regulation (reference wiring, genes placed by orthology)
C18G peptide activates phoQ.
phoQ activates phoP.
phoP induces expression of pagP, arnB, arnC, arnA, HEC60_16735 [arnD], arnT, arnE and HEC60_16720 [arnF].
pmrB activates pmrA.
pmrA induces expression of arnB, arnC, arnA, HEC60_16735 [arnD], arnT, arnE, HEC60_16720 [arnF] and eptA.
sapA binds sapB.
sapD binds sapB.
sapF binds sapC.
nlpE activates cpxA.
cpxA activates cpxR.
cpxR induces expression of amiA/amiB/HEC60_13675 [amiABC], HEC60_02890 [ldtA_B_C_E], degP, dsbA/HEC60_15540 [dsbA], ppiA and marA.
marA induces expression of acrA, HEC60_23345 [acrB] and tolC.
acrA binds HEC60_23345 [acrB].
The complex of acrA + HEC60_23345 [acrB] binds tolC.
lpxA activates KDO2-lipid A.

Genes
phoQ (HEC60_02975): two-component system sensor histidine kinase PhoQ [K07637; EC 2.7.13.3]
phoP (HEC60_02980): two-component system response regulator PhoP [K07660]
eptB (HEC60_17050): kdo(2)-lipid [K12975; EC 2.7.8.42]
pagP (HEC60_00370): lipid IV(A) palmitoyltransferase PagP [K12973; EC 2.3.1.251]
arnB (HEC60_16750): UDP-4-amino-4-deoxy-L-arabinose aminotransferase [K07806; EC 2.6.1.87]
arnC (HEC60_16745): undecaprenyl-phosphate 4-deoxy-4-formamido-L-arabinose transferase [K10012; EC 2.4.2.53]
arnA (HEC60_16740): bifunctional UDP-4-amino-4-deoxy-L-arabinose formyltransferase/UDP-glucuronic acid oxidase ArnA [K10011; EC 2.1.2.13, 1.1.1.305]
HEC60_16735: 4-deoxy-4-formamido-L-arabinose-phosphoundecaprenol deformylase [K13014; EC 3.5.1.-]
arnT (HEC60_16730): lipid IV(A) 4-amino-4-deoxy-L-arabinosyltransferase [K07264; EC 2.4.2.43]
arnE (HEC60_16725): 4-amino-4-deoxy-L-arabinose-phosphoundecaprenol flippase subunit ArnE [K12962]
HEC60_16720: 4-amino-4-deoxy-L-arabinose-phospho-UDP flippase [K12963]
HEC60_05775: polymyxin
pmrB (HEC60_01005): two-component system sensor histidine kinase PmrB [K07643; EC 2.7.13.3]
pmrA (HEC60_01010): two-component system response regulator PmrA [K07771]
eptA (HEC60_01015): phosphoethanolamine transferase EptA [K03760; EC 2.7.8.43]
sapA (HEC60_04800): peptide ABC transporter substrate-binding protein SapA [K19226]
sapB (HEC60_04795): peptide ABC transporter permease SapB [K19227]
sapC (HEC60_04790): peptide ABC transporter permease SapC [K19228]
sapD (HEC60_04785): peptide ABC transporter ATP-binding protein SapD [K19229]
sapF (HEC60_04780): peptide ABC transporter ATP-binding protein SapF [K19230]
nlpE (HEC60_22105): envelope stress response activation lipoprotein NlpE [K06079]
cpxA (HEC60_18335): envelope stress sensor histidine kinase CpxA [K07640; EC 2.7.13.3]
cpxR (HEC60_18340): envelope stress response regulator transcription factor CpxR [K07662]
amiA (HEC60_06215): N-acetylmuramoyl-L-alanine amidase AmiA [K01448; EC 3.5.1.28]
amiA (HEC60_11495): N-acetylmuramoyl-L-alanine amidase AmiA [K01448; EC 3.5.1.28]
HEC60_13675: AMIN domain-containing protein [K01448; EC 3.5.1.28]
amiB (HEC60_19830): N-acetylmuramoyl-L-alanine amidase AmiB [K01448; EC 3.5.1.28]
HEC60_02890: L,D-transpeptidase family protein [K19236]
degP (HEC60_21960): serine endoprotease DegP [K04771; EC 3.4.21.107]
HEC60_15540: protein disulfide oxidoreductase DsbA [K03673; EC 1.8.4.15]
dsbA (HEC60_18110): thiol:disulfide interchange protein DsbA [K03673; EC 1.8.4.15]
ppiA (HEC60_16300): peptidylprolyl isomerase [K03767; EC 5.2.1.8]
marA (HEC60_05930): MDR efflux pump AcrAB transcriptional activator MarA [K13632]
acrA (HEC60_23350): multidrug efflux RND transporter periplasmic adaptor subunit AcrA [K03585]
HEC60_23345: multidrug efflux RND transporter permease subunit [K18138]
tolC (HEC60_14685): outer membrane channel protein TolC [K12340]
lpxA (HEC60_22045): acyl-ACP--UDP-N-acetylglucosamine O-acyltransferase [K00677; EC 2.3.1.129]
